Organism: Populus alba x Populus glandulosa

Ligands in cell-cell communication lists:
- Pag.A01G002374.8.v3.1: listed by PlantPhoneDB; from orthologs
- Pag.A01G002374.9.v3.1: listed by PlantPhoneDB; from orthologs
- Pag.A02G000554.1.v3.1: listed by PlantPhoneDB; from orthologs
- Pag.A02G000759.1.v3.1: listed by PlantPhoneDB; from orthologs
- Pag.A02G000759.2.v3.1: listed by PlantPhoneDB; from orthologs
- Pag.A05G002437.1.v3.1: listed by PlantPhoneDB; from orthologs
- Pag.A08G000285.1.v3.1: listed by PlantPhoneDB; from orthologs
- Pag.A08G000359.6.v3.1: listed by PlantPhoneDB; from orthologs
- Pag.A08G000359.7.v3.1: listed by PlantPhoneDB; from orthologs
- Pag.A09G000631.1.v3.1: listed by PlantPhoneDB; from orthologs
- Pag.A09G000631.3.v3.1: listed by PlantPhoneDB; from orthologs
- Pag.A14G001334.1.v3.1: listed by PlantPhoneDB; from orthologs
- Pag.A14G001334.2.v3.1: listed by PlantPhoneDB; from orthologs
- Pag.A15G001394.1.v3.1: listed by PlantPhoneDB; from orthologs
- Pag.A16G000711.1.v3.1: listed by PlantPhoneDB; from orthologs
- Pag.A17G000290.1.v3.1: listed by PlantPhoneDB; from orthologs
- Pag.A17G000290.2.v3.1: listed by PlantPhoneDB; from orthologs
- Pag.A18G001120.2.v3.1: listed by PlantPhoneDB; from orthologs
- Pag.B01G002175.8.v3.1: listed by PlantPhoneDB; from orthologs
- Pag.B01G002175.9.v3.1: listed by PlantPhoneDB; from orthologs
- Pag.B05G002448.1.v3.1: listed by PlantPhoneDB; from orthologs
- Pag.B08G000243.1.v3.1: listed by PlantPhoneDB; from orthologs
- Pag.B08G001317.2.v3.1: listed by PlantPhoneDB; from orthologs
- Pag.B09G000624.1.v3.1: listed by PlantPhoneDB; from orthologs
- Pag.B09G000624.2.v3.1: listed by PlantPhoneDB; from orthologs
- Pag.B12G000530.1.v3.1: listed by PlantPhoneDB; from orthologs
- Pag.B14G001262.1.v3.1: listed by PlantPhoneDB; from orthologs
- Pag.B14G001262.2.v3.1: listed by PlantPhoneDB; from orthologs
- Pag.B16G000735.1.v3.1: listed by PlantPhoneDB; from orthologs
- Pag.B16G001014.5.v3.1: listed by PlantPhoneDB; from orthologs
- Pag.B17G000200.1.v3.1: listed by PlantPhoneDB; from orthologs

Receptor: Pag.A02G001982.3.v3.1